(R)-pantothenate biosynthesis in Cerasibacillus terrae

Class: Cofactor biosynthesis. Proteins placed by automatic annotation (unreviewed entries).

Sub-pathway: (R)-pantoate from 3-methyl-2-oxobutanoate
Step 1 of 2: 3-methyl-2-oxobutanoate hydroxymethyltransferase (EC 2.1.2.11). Genes: panB (FHP05_10955, A0A5C8NRQ2)
  (6R)-5,10-methylene-5,6,7,8-tetrahydrofolate + 3-methyl-2-oxobutanoate + H2O = 2-dehydropantoate + (6S)-5,6,7,8-tetrahydrofolate [RHEA:11824]

Sub-pathway: beta-alanine from L-aspartate
Step 1 of 1: aspartate 1-decarboxylase (EC 4.1.1.11). Genes: panD (FHP05_08155, A0A5C8NV77)
  L-aspartate + H(+) = beta-alanine + CO2 [RHEA:19497]

Sub-pathway: (R)-pantothenate from (R)-pantoate and beta-alanine
Step 1 of 1: pantoate--beta-alanine ligase (AMP-forming) (EC 6.3.2.1). Genes: panC (FHP05_10960, A0A5C8NS22)
  (R)-pantoate + beta-alanine + ATP = (R)-pantothenate + AMP + diphosphate + H(+) [RHEA:10912]
